A KEGG organism pathway
Organism: Burkholderia orbicola (Prokaryotes > Bacteria > Betaproteobacteria > Burkholderia)
Genes are placed on KEGG's reference pathway by orthology. The organism may not use every step.

Interactions and regulation (reference wiring, genes placed by orthology):
- Key: -> activation, -| inhibition, => induced expression, =| repressed expression, --- binding, -+- dissociation, ..> indirect effect, -/- lost interaction, ... state change.
- Bcenmc03_2871 [ptsI] -> Bcenmc03_2872 [ptsH]/Bcenmc03_6161 [ptsH] (phosphorylation)
- Bcenmc03_2872 [ptsH]/Bcenmc03_6161 [ptsH] -> Bcenmc03_2832 [nagE]; Bcenmc03_2873 [manXa] (phosphorylation)
- Bcenmc03_2873 [manXa] is linked to D-Mannose 6-phosphate (relation type not given)
- Bcenmc03_2832 [nagE] is linked to N-Acetyl-D-glucosamine 6-phosphate (relation type not given)
- Bcenmc03_2871 [ptsI] -> Bcenmc03_2833 [fruB]/Bcenmc03_2872 [ptsH]/Bcenmc03_6161 [ptsH] (phosphorylation)
- D-Mannose is linked to Bcenmc03_2873 [manXa] (relation type not given)
- N-Acetyl-D-glucosamine is linked to Bcenmc03_2832 [nagE] (relation type not given)
- Nitrogen is linked to Bcenmc03_2804 [ptsN]/Bcenmc03_3999 [ptsN] (relation type not given)

Genes:
- Bcenmc03_2871: phosphoenolpyruvate-protein phosphotransferase [K08483; EC 2.7.3.9]
- Bcenmc03_2872: Phosphotransferase system, phosphocarrier protein HPr [K02784]
- Bcenmc03_6161: Phosphotransferase system, phosphocarrier protein HPr [K02784]
- Bcenmc03_2832: PTS system, N-acetylglucosamine-specific IIBC subunit [K02804; EC 2.7.1.193]
- Bcenmc03_2873: PTS system fructose subfamily IIA component [K02793; EC 2.7.1.191]
- Bcenmc03_2833: phosphoenolpyruvate-protein phosphotransferase [K23993; EC 2.7.3.9, 2.7.1.202]
- Bcenmc03_2804: putative PTS IIA-like nitrogen-regulatory protein PtsN [K02806; EC 2.7.1.-]
- Bcenmc03_3999: putative PTS IIA-like nitrogen-regulatory protein PtsN [K02806; EC 2.7.1.-]

The pathway described above: Phosphotransferase system (PTS) - Burkholderia orbicola
KEGG pathway bcm02060
Class: Environmental Information Processing > Membrane transport
